L-phenylalanine biosynthesis in Marinobacter zhejiangensis

Class: Amino-acid biosynthesis. Proteins placed by automatic annotation (unreviewed entries).

Sub-pathway: phenylpyruvate from prephenate
Step 1 of 1: prephenate dehydratase (EC 4.2.1.51); chorismate mutase (EC 5.4.99.5). Genes: SAMN04487963_1699 (A0A1I4NYM8)
  prephenate + H(+) = 3-phenylpyruvate + CO2 + H2O [RHEA:21648]
  chorismate = prephenate [RHEA:13897]
